Glycerophospholipid metabolism in Pseudescherichia vulneris NBRC 102420

Class: Membrane lipid metabolism. Proteins placed by automatic annotation (unreviewed entries).

Member: glycerol-3-phosphate dehydrogenase [NAD(P)(+)] (EC 1.1.1.94); glycerol-3-phosphate dehydrogenase (NAD(+)) (EC 1.1.1.8). Genes: gpsA (EV102420_18_00020, A0A090V822)
  sn-glycerol 3-phosphate + NAD(+) = dihydroxyacetone phosphate + NADH + H(+) [RHEA:11092]
  sn-glycerol 3-phosphate + NADP(+) = dihydroxyacetone phosphate + NADPH + H(+) [RHEA:11096]
